Npat
Organism: Rattus norvegicus (translated from human by orthology)
Identifier: D4A6Y1

Regulation collected from pathway and interaction resources:
1. Cdk2 activates Npat [HINT, HPRD, PhosphoSite, SIGNOR, Wang, dbPTM, iPTMnet; PMID 10995387, 9472014]
2. E2f2 activates Npat [ACSN, SPIKE; PMID 12665581, 18319725]
3. E2f3 activates Npat [ACSN, SPIKE; PMID 12665581, 18319725]
4. E2f4 inhibits Npat [ACSN, SPIKE; PMID 12665581, 18319725]
5. A6J4J4 acts on Npat [SPIKE; PMID 17525332]
6. A0A0G2JSI8 regulates transcription of Npat [DoRothEA-reviews, DoRothEA confidence A; PMID 17721441]
7. E2f4 induces transcription of Npat [PAZAR, TFactS, DoRothEA confidence A; PMID 12665581]
8. Foxp3 regulates transcription of Npat [HTRIdb; PMID 20554955]
9. Hes1 (Transcription factor HES-1) represses transcription of Npat [Pavlidis2021; PMID 15467735]
10. Phosphorylation at Ser1091 by Cdk2 [PhosphoSite, dbPTM; PMID 10995387]
11. Binding partners, no direction known: Ccne1 [BioGRID, LMPID; PMID 15555599, 10995387]